Asparagine biosynthesis in Sphingopyxis alaskensis RB2256

Genome GCF_000013985.1 (Alphaproteobacteria); 1 of 2 orthologous groups present.

- AsnB, Asparagine synthetase B (glutamine-hydrolyzing) (COG0367; EC 6.3.5.4): SALA_RS09755 (WP_011542207.1, 631 aa), SALA_RS12905 (WP_192807421.1, 560 aa), SALA_RS13240 (WP_237700879.1, 535 aa)
  L-aspartate + L-glutamine + ATP + H2O = L-asparagine + L-glutamate + AMP + diphosphate + H(+)
Not found in this genome: AsnA (COG2502)
